Organism: Phycomyces blakesleeanus NRRL 1555(-). Proteins placed by automatic annotation (unreviewed entries).

Sub-pathway: myo-inositol from D-glucose 6-phosphate
Step 1 of 2: inositol-3-phosphate synthase (EC 5.5.1.4). Genes: PHYBLDRAFT_122397 (A0A167P8N4)
  D-glucose 6-phosphate = 1D-myo-inositol 3-phosphate [RHEA:10716]
Step 2 of 2: inositol-phosphate phosphatase (EC 3.1.3.25). Genes: PHYBLDRAFT_176020 (A0A162ZBF5)
  a myo-inositol phosphate + H2O = myo-inositol + phosphate [RHEA:24056]

Pathway: myo-inositol biosynthesis (polyol metabolism) in Phycomyces blakesleeanus NRRL 1555(-).
